Riboflavin biosynthesis in Nitrospina gracilis 3/211

Class: Cofactor biosynthesis. Proteins placed by automatic annotation (unreviewed entries).

Sub-pathway: 2-hydroxy-3-oxobutyl phosphate from D-ribulose 5-phosphate
Step 1 of 1: 3,4-dihydroxy-2-butanone-4-phosphate synthase (EC 4.1.99.12); GTP cyclohydrolase II (EC 3.5.4.25). Genes: ribBA (NITGR_910039, M1Z1V6)
  D-ribulose 5-phosphate = (2S)-2-hydroxy-3-oxobutyl phosphate + formate + H(+) [RHEA:18457]
  GTP + 4 H2O = 2,5-diamino-6-hydroxy-4-(5-phosphoribosylamino)-pyrimidine + formate + 2 phosphate + 3 H(+) [RHEA:23704]

Sub-pathway: 5-amino-6-(D-ribitylamino)uracil from GTP
Step 2 of 4: diaminohydroxyphosphoribosylaminopyrimidine deaminase (EC 3.5.4.26); 5-amino-6-(5-phosphoribosylamino)uracil reductase (EC 1.1.1.193). Genes: ribD (NITGR_910041, M1Z3B3)
  2,5-diamino-6-hydroxy-4-(5-phosphoribosylamino)-pyrimidine + H2O + H(+) = 5-amino-6-(5-phospho-D-ribosylamino)uracil + NH4(+) [RHEA:21868]
  5-amino-6-(5-phospho-D-ribitylamino)uracil + NADP(+) = 5-amino-6-(5-phospho-D-ribosylamino)uracil + NADPH + H(+) [RHEA:17845]

Sub-pathway: riboflavin from 2-hydroxy-3-oxobutyl phosphate and 5-amino-6-(D-ribitylamino)uracil
Step 1 of 2: 6,7-dimethyl-8-ribityllumazine synthase (EC 2.5.1.78). Genes: ribH (NITGR_910038, M1YNA2)
  (2S)-2-hydroxy-3-oxobutyl phosphate + 5-amino-6-(D-ribitylamino)uracil = 6,7-dimethyl-8-(1-D-ribityl)lumazine + phosphate + 2 H2O + H(+) [RHEA:26152]
